L4mf_union_c (haecon-GEM): Artificial reactions
Organism: Haemonchus contortus
6 reactions.

reaction | equation | compartment | EC | gene rule | PMID
MAR00023 | 11-cis-retinol [cytosol] + 18-hydroxy-all-trans-retinoate [cytosol] + 18-hydroxy-all-trans-retinoate [endoplasmic reticulum] + 4-hydroxyvitamin A1 [cytosol] + 4-hydroxyvitamin A1 [endoplasmic reticulum] + 4-OH-13-cis-retinal [cytosol] + 4-OH-13-cis-retinal [endoplasmic reticulum] + 4-OH-retinal [cytosol] + 4-OH-retinal [endoplasmic reticulum] + 4-oxo-13-cis-retinoate [endoplasmic reticulum] + 4-oxo-9-cis-retinal [cytosol] + 4-oxo-9-cis-retinal [endoplasmic reticulum] + 4-oxo-9-cis-retinoyl-beta-glucuronide [cytosol] + 4-oxo-9-cis-retinoyl-beta-glucuronide [endoplasmic reticulum] + 4-oxo-all-trans-retinoate [cytosol] + 4-oxo-all-trans-retinoate [endoplasmic reticulum] + 4-oxoretinol [cytosol] + 5,8-epoxy-13-cis-retinoate [cytosol] + 9-cis-retinol [cytosol] + N-retinylidene-N-retinylethanolamine [cytosol] -> vitamin A derivatives [cytosol] | several | - | - | -
MAR00022 | [protein]-N6-(lipoyl)lysine [cytosol] + biotin [cytosol] + CoA [cytosol] + cobamide-coenzyme [mitochondria] + cytochrome-C [mitochondria] + FADH2 [cytosol] + L-carnitine [cytosol] + NADH [cytosol] + NADPH [cytosol] + riboflavin [cytosol] + tetrahydrobiopterin [cytosol] + THF [cytosol] + ubiquinol [mitochondria] + 0.1 vitamin A derivatives [cytosol] + 0.1 vitamin D derivatives [cytosol] + 0.1 vitamin E derivatives [cytosol] -> cofactors and vitamins [cytosol] | several | - | - | -
MAR00021 | alanine [cytosol] + arginine [cytosol] + asparagine [cytosol] + aspartate [cytosol] + cholesterol [cytosol] + cholesterol-ester pool [endoplasmic reticulum] + CL pool [cytosol] + cysteine [cytosol] + DNA [nucleus] + DNA-5-methylcytosine [nucleus] + glutamate [cytosol] + glutamine [cytosol] + glycine [cytosol] + histidine [cytosol] + isoleucine [cytosol] + leucine [cytosol] + lipid droplet [cytosol] + lysine [cytosol] + methionine [cytosol] + phenylalanine [cytosol] + phosphatidate-LD-TAG pool [cytosol] + PI pool [cytosol] + proline [cytosol] + RNA [cytosol] + serine [cytosol] + SM pool [cytosol] + threonine [cytosol] + tryptophan [cytosol] + tyrosine [cytosol] + valine [cytosol] + glycogen [cytosol] + cofactors and vitamins [cytosol] -> biomass [cytosol] | several | - | - | -
MAR00033 | 24-oxo-1alpha,23,25-trihydroxyvitamin D3 [cytosol] + 24-oxo-1alpha,23,25-trihydroxyvitamin D3 [mitochondria] + 25-hydroxyvitamin D3-26,23-lactone [cytosol] + 25-hydroxyvitamin D3-26,23-lactone [mitochondria] -> vitamin D derivatives [cytosol] | several | - | - | -
MAR00034 | 3-carboxy-alpha-chromanol + gamma-CEHC-glucuronide -> vitamin E derivatives | cytosol | - | - | -
Generic Human Biomass Reaction | 0.505626 alanine [cytosol] + 0.35926 arginine [cytosol] + 0.279425 asparagine [cytosol] + 0.352607 aspartate [cytosol] + 20.7045 ATP [cytosol] + 0.020401 cholesterol [cytosol] + 0.011658 CL pool [cytosol] + 0.039036 CTP [cytosol] + 0.046571 cysteine [cytosol] + 0.013183 dATP [nucleus] + 0.009442 dCTP [nucleus] + 0.009898 dGTP [nucleus] + 0.013091 dTTP [nucleus] + 0.385872 glutamate [cytosol] + 0.325996 glutamine [cytosol] + 0.538891 glycine [cytosol] + 0.036117 GTP [cytosol] + 20.6508 H2O [cytosol] + 0.126406 histidine [cytosol] + 0.286078 isoleucine [cytosol] + 0.545544 leucine [cytosol] + 0.592114 lysine [cytosol] + 0.153018 methionine [cytosol] + 0.154463 PC-LD pool [cytosol] + 0.055374 PE-LD pool [cytosol] + 0.259466 phenylalanine [cytosol] + 0.023315 PI pool [cytosol] + 0.412484 proline [cytosol] + 0.005829 PS-LD pool [cytosol] + 0.392525 serine [cytosol] + 0.017486 SM pool [cytosol] + 0.31269 threonine [cytosol] + 0.013306 tryptophan [cytosol] + 0.159671 tyrosine [cytosol] + 0.053446 UTP [cytosol] + 0.352607 valine [cytosol] + 0.002914 PG-CL pool [cytosol] -> 20.6508 ADP [cytosol] + 20.6508 H+ [cytosol] + 20.6508 Pi [cytosol] + biomass [cytosol] | several | - | - | -